AGORA2 Klebsiella oxytoca MGH88: NAD metabolism
Organism: Klebsiella oxytoca MGH88
18 reactions and 19 genes.
Reactions are grouped by the subsystem they have in other AGORA2 strains.

reaction | equation | compartment | EC | gene rule | PMID
ASPO1: L-aspartate oxidase | L-aspartate + Water + O2 => Hydrogen peroxide + Ammonium + Oxaloacetate | cytoplasm | 1.4.3.16 | Klebsiella_oxytoca_MGH88__.RAST.CDS.377 | -
ASPO5: L-aspartate oxidase | L-aspartate + Fumarate => proton + Iminoaspartate + Succinate | cytoplasm | 1.4.3.16 | - | -
QULNS: quinolinate synthase | Dihydroxyacetone phosphate + Iminoaspartate => 2 Water + hydrogenphosphate + quinolinate(2-) | cytoplasm | 4.1.99.- | Klebsiella_oxytoca_MGH88__.RAST.CDS.3473 | -
NNDPR: Nicotinate-Nucleotide Diphosphorylase (Carboxylating) | 2 proton + 5-Phospho-alpha-D-ribose 1-diphosphate + quinolinate(2-) => Carbon dioxide + Nicotinate D-ribonucleotide + Diphosphate | cytoplasm | 2.4.2.19 | Klebsiella_oxytoca_MGH88__.RAST.CDS.2657 | -
NNATr: Nicotinate-Nucleotide Adenylyltransferase | ATP + proton + Nicotinate D-ribonucleotide => Deamino-NAD+ + Diphosphate | cytoplasm | 2.7.7.1, 2.7.7.18 | Klebsiella_oxytoca_MGH88__.RAST.CDS.3368 | -
NADS1: NAD synthase (nh3) | ATP + Deamino-NAD+ + Ammonium => AMP + proton + Nicotinamide adenine dinucleotide + Diphosphate | cytoplasm | 6.3.1.5, 6.3.5.1 | Klebsiella_oxytoca_MGH88__.RAST.CDS.4105 | -
NNDMBRT: Nicotinate-nucleotide dimethylbenzimidazole phosphoribosyltransferase | 5,6-Dimethylbenzimidazole + Nicotinate D-ribonucleotide => N1-(5-Phospho-alpha-D-ribosyl)-5,6-dimethylbenzimidazole + proton + Nicotinate | cytoplasm | 2.4.2.21 | Klebsiella_oxytoca_MGH88__.RAST.CDS.644 | -
NAPRT: NAPRTase | proton + Nicotinate + 5-Phospho-alpha-D-ribose 1-diphosphate => Nicotinate D-ribonucleotide + Diphosphate | cytoplasm | 2.4.2.11 | Klebsiella_oxytoca_MGH88__.RAST.CDS.3782 | -
NT5C: Nicotinate D-Ribonucleotide Phosphohydrolase | Water + Nicotinate D-ribonucleotide => Nicotinate D-ribonucleoside + hydrogenphosphate | cytoplasm | 3.1.3.-, 3.1.3.5 | Klebsiella_oxytoca_MGH88__.RAST.CDS.1858 or Klebsiella_oxytoca_MGH88__.RAST.CDS.3100 | -
NP1_r: nucleotide phosphatase | proton + Nicotinate + alpha-D-Ribose 1-phosphate <=> Nicotinate D-ribonucleoside + hydrogenphosphate | cytoplasm | 2.4.2.1 | Klebsiella_oxytoca_MGH88__.RAST.CDS.4049 or Klebsiella_oxytoca_MGH88__.RAST.CDS.3146 or Klebsiella_oxytoca_MGH88__.RAST.CDS.2500 | -
ASPO6: L-aspartate oxidase | L-aspartate + O2 => Hydrogen peroxide + proton + Iminoaspartate | cytoplasm | 1.4.3.16 | Klebsiella_oxytoca_MGH88__.RAST.CDS.377 | -
NADK: NAD Kinase | ATP + Nicotinamide adenine dinucleotide => ADP + proton + Nicotinamide adenine dinucleotide phosphate | cytoplasm | 2.7.1.23 | Klebsiella_oxytoca_MGH88__.RAST.CDS.416 | -
NADK2: NAD kinase (dTTP) | dTTP + Nicotinamide adenine dinucleotide => dTDP + proton + Nicotinamide adenine dinucleotide phosphate | cytoplasm | 2.7.1.23 | Klebsiella_oxytoca_MGH88__.RAST.CDS.416 | -
NMNAT: nicotinamide-nucleotide adenylyltransferase | ATP + proton + NMN => Nicotinamide adenine dinucleotide + Diphosphate | cytoplasm | 2.7.7.1, 2.7.7.18 | Klebsiella_oxytoca_MGH88__.RAST.CDS.2505 | -
NMNPH: NMN phosphatase | ADP + proton + NMN => ATP + N-Ribosylnicotinamide | cytoplasm | 3.1.3.2 | Klebsiella_oxytoca_MGH88__.RAST.CDS.2505 | -
PNP: Purine-Nucleoside Phosphorylase | hydrogenphosphate + N-Ribosylnicotinamide <=> proton + Nicotinamide + alpha-D-Ribose 1-phosphate | cytoplasm | 2.4.2.-, 2.4.2.1 | Klebsiella_oxytoca_MGH88__.RAST.CDS.2500 or Klebsiella_oxytoca_MGH88__.RAST.CDS.4049 or Klebsiella_oxytoca_MGH88__.RAST.CDS.3146 or Klebsiella_oxytoca_MGH88__.RAST.CDS.1900 | -
NNAM: nicotinamidase | Water + Nicotinamide => Nicotinate + Ammonium | cytoplasm | 3.5.1.19 | Klebsiella_oxytoca_MGH88__.RAST.CDS.4075 | -
THD1: NAD(P) transhydrogenase (B-specific) | Nicotinamide adenine dinucleotide + Nicotinamide adenine dinucleotide phosphate - reduced <=> Nicotinamide adenine dinucleotide - reduced + Nicotinamide adenine dinucleotide phosphate | cytoplasm | 1.6.1.1 | Klebsiella_oxytoca_MGH88__.RAST.CDS.1877 or Klebsiella_oxytoca_MGH88__.RAST.CDS.4842 or Klebsiella_oxytoca_MGH88__.RAST.CDS.4841 | -

Genes: Klebsiella_oxytoca_MGH88__.RAST.CDS.377, Klebsiella_oxytoca_MGH88__.RAST.CDS.416, Klebsiella_oxytoca_MGH88__.RAST.CDS.4105, Klebsiella_oxytoca_MGH88__.RAST.CDS.3782, Klebsiella_oxytoca_MGH88__.RAST.CDS.2505, Klebsiella_oxytoca_MGH88__.RAST.CDS.4075, Klebsiella_oxytoca_MGH88__.RAST.CDS.3368, Klebsiella_oxytoca_MGH88__.RAST.CDS.644, Klebsiella_oxytoca_MGH88__.RAST.CDS.2657, Klebsiella_oxytoca_MGH88__.RAST.CDS.4049, Klebsiella_oxytoca_MGH88__.RAST.CDS.3146, Klebsiella_oxytoca_MGH88__.RAST.CDS.2500, Klebsiella_oxytoca_MGH88__.RAST.CDS.1858, Klebsiella_oxytoca_MGH88__.RAST.CDS.3100, Klebsiella_oxytoca_MGH88__.RAST.CDS.1900, Klebsiella_oxytoca_MGH88__.RAST.CDS.3473, Klebsiella_oxytoca_MGH88__.RAST.CDS.1877, Klebsiella_oxytoca_MGH88__.RAST.CDS.4842, Klebsiella_oxytoca_MGH88__.RAST.CDS.4841